MapMan bin: Lipid metabolism > glycerolipid biosynthesis > phosphatidylethanolamine > mitochondrial phosphatidylserine decarboxylation pathway > phosphatidylserine-transfer-dependent route
Species: Lolium perenne
Database: MapMan bin assignment (PLAZA 5.0)
Identifier: 5.2.4.3.1
Parent bin: Lipid metabolism > glycerolipid biosynthesis > phosphatidylethanolamine > mitochondrial phosphatidylserine decarboxylation pathway
Child terms with annotated genes: Lipid metabolism > glycerolipid biosynthesis > phosphatidylethanolamine > mitochondrial phosphatidylserine decarboxylation pathway > phosphatidylserine-transfer-dependent route > UPS2-Mdm35 phospholipid transfer complex (2)

Lipid metabolism > glycerolipid biosynthesis > phosphatidylethanolamine > mitochondrial phosphatidylserine decarboxylation pathway > phosphatidylserine-transfer-dependent route > UPS2-Mdm35 phospholipid transfer complex (2):
V3.Lp_chr5_0G11702 V3.Lp_chr5_0G15340
